L-histidine degradation into L-glutamate in Cardinalis cardinalis

Class: Amino-acid degradation. Proteins placed by automatic annotation (unreviewed entries).

Sub-pathway: N-formimidoyl-L-glutamate from L-histidine
Step 3 of 3: imidazolonepropionase (EC 3.5.2.7). Genes: Amdhd1 (CARCAR_R09254, A0A7K5M6X2)
  4-imidazolone-5-propanoate + H2O = N-formimidoyl-L-glutamate [RHEA:23660]

Not placed at a step:
Other members. Genes: Ftcd (CARCAR_R02906, A0A7K5M4Q2)
